A KEGG organism pathway
Organism: Nocardioides faecalis (Prokaryotes > Bacteria > Actinomycetota > Nocardioides)
The steps and any description are KEGG's general ones. This genome's genes are matched to them by orthology.

[Reaction sequence 1 (genes listed for only part of it)]
1) Acetyl-CoA => Pyruvate. 2 Reduced ferredoxin + Acetyl-CoA + CO2 + 2 H+ <=> 2 Oxidized ferredoxin + Pyruvate + CoA (R01196, EC 1.2.7.11). Catalysed by 2-oxoglutarate/2-oxoacid ferredoxin oxidoreductase subunit alpha: KG111_02120; 2-oxoglutarate/2-oxoacid ferredoxin oxidoreductase subunit beta: KG111_02115.
2) Pyruvate => Phosphoenolpyruvate. Reaction R00199 or R00206. No gene is listed for this step.
3) Phosphoenolpyruvate => Oxaloacetate. Reaction R00345. No gene is listed for this step.
  Alternative to steps 2-3: Pyruvate => Oxaloacetate. ATP + Pyruvate + HCO3- <=> ADP + Orthophosphate + Oxaloacetate (R00344, EC 6.4.1.1). Catalysed by pyruvate carboxylase: KG111_17120.
4) Oxaloacetate => (S)-Malate. (S)-Malate + NAD+ <=> Oxaloacetate + NADH + H+ (R00342, EC 1.1.1.37). Catalysed by malate dehydrogenase: KG111_14465.
5) (S)-Malate <=> Fumarate. (S)-Malate <=> Fumarate + H2O (R01082, EC 4.2.1.2). Catalysed by fumarate hydratase, class I: KG111_14985; fumarate hydratase, class II: KG111_15000.
6) Fumarate <=> Succinate. Quinone + Succinate <=> Hydroquinone + Fumarate (R02164, EC 1.3.5.1). Catalysed by succinate dehydrogenase flavoprotein subunit: KG111_14380; succinate dehydrogenase iron-sulfur subunit: KG111_14385; succinate dehydrogenase cytochrome b subunit: KG111_14375.
7) Succinate => Succinyl-CoA. ATP + Succinate + CoA <=> ADP + Orthophosphate + Succinyl-CoA (R00405, EC 6.2.1.5). Catalysed by succinyl-CoA synthetase alpha subunit: sucD (KG111_14510); succinyl-CoA synthetase beta subunit: sucC (KG111_14515).
8) Succinyl-CoA => 2-Oxoglutarate. 2 Reduced ferredoxin + Succinyl-CoA + CO2 + 2 H+ <=> 2 Oxidized ferredoxin + 2-Oxoglutarate + CoA (R01197, EC 1.2.7.11, 1.2.7.3). Catalysed by 2-oxoglutarate/2-oxoacid ferredoxin oxidoreductase subunit alpha: KG111_02120; 2-oxoglutarate/2-oxoacid ferredoxin oxidoreductase subunit beta: KG111_02115.
9) 2-Oxoglutarate => Isocitrate. Isocitrate + NADP+ <=> 2-Oxoglutarate + CO2 + NADPH + H+ (R00267, EC 1.1.1.42). Catalysed by isocitrate dehydrogenase: KG111_14450.
10) Isocitrate => cis-Aconitate. Isocitrate <=> cis-Aconitate + H2O (R01900, EC 4.2.1.3). Catalysed by aconitate hydratase A / 2-methylisocitrate dehydratase: acnA (KG111_10305).
11) cis-Aconitate => Citrate. Citrate <=> cis-Aconitate + H2O (R01325, EC 4.2.1.3). Catalysed by aconitate hydratase A / 2-methylisocitrate dehydratase: acnA.
12) Citrate => (3S)-Citryl-CoA. Reaction R01322. No gene is listed for this step.
13) (3S)-Citryl-CoA => Oxaloacetate + Acetyl-CoA. Reaction R00354. No gene is listed for this step.

[Further reactions]
  (S)-Methylmalonyl-CoA => (R)-Methylmalonyl-CoA. (R)-Methylmalonyl-CoA <=> (S)-Methylmalonyl-CoA (R02765, EC 5.1.99.1). Catalysed by methylmalonyl-CoA/ethylmalonyl-CoA epimerase: mce (KG111_11385).
  (R)-Methylmalonyl-CoA <=> Succinyl-CoA (R00833, EC 5.4.99.2). Catalysed by methylmalonyl-CoA mutase: scpA (KG111_14345), KG111_14350.
  L-Malyl-CoA <=> Acetyl-CoA + Glyoxylate (R00473, EC 4.1.3.24). Catalysed by malyl-CoA/(S)-citramalyl-CoA lyase: KG111_16475.
  Propanoyl-CoA => L-erythro-3-Methylmalyl-CoA. Propanoyl-CoA + Glyoxylate <=> L-erythro-3-Methylmalyl-CoA (R00934, EC 4.1.3.24). Catalysed by malyl-CoA/(S)-citramalyl-CoA lyase: KG111_16475.
  L-erythro-3-Methylmalyl-CoA => 2-Methylfumaryl-CoA. L-erythro-3-Methylmalyl-CoA <=> 2-Methylfumaryl-CoA + H2O (R05076, EC 4.2.1.148). Catalysed by 2-methylfumaryl-CoA hydratase: KG111_12740.
  (3S)-Citramalyl-CoA <=> Acetyl-CoA + Pyruvate (R00237, EC 4.1.3.25). Catalysed by malyl-CoA/(S)-citramalyl-CoA lyase: KG111_16475.
  Acetoacetyl-CoA => Acetyl-CoA. 2 Acetyl-CoA <=> CoA + Acetoacetyl-CoA (R00238, EC 2.3.1.9). Catalysed by acetyl-CoA C-acetyltransferase: KG111_08370, KG111_08450, KG111_08550, KG111_10255, KG111_11380, KG111_12900, KG111_16425, KG111_00320, KG111_01130.
  10-Formyltetrahydrofolate => 5,10-Methenyltetrahydrofolate. 5,10-Methenyltetrahydrofolate + H2O <=> 10-Formyltetrahydrofolate + H+ (R01655, EC 3.5.4.9). Catalysed by methylenetetrahydrofolate dehydrogenase (NADP+) / methenyltetrahydrofolate cyclohydrolase: KG111_14480.
  5,10-Methenyltetrahydrofolate => 5,10-Methylenetetrahydrofolate. 5,10-Methylenetetrahydrofolate + NADP+ <=> 5,10-Methenyltetrahydrofolate + NADPH (R01220, EC 1.5.1.5). Catalysed by methylenetetrahydrofolate dehydrogenase (NADP+) / methenyltetrahydrofolate cyclohydrolase: KG111_14480.
  5,10-Methylenetetrahydrofolate => 5-Methyltetrahydrofolate. 5-Methyltetrahydrofolate + NAD+ <=> 5,10-Methylenetetrahydrofolate + NADH + H+ (R07168, EC 1.5.1.54). Catalysed by methylenetetrahydrofolate reductase (NADH): metF (KG111_10925).
  Acetyl phosphate <=> Acetate. ATP + Acetate <=> ADP + Acetyl phosphate (R00315, EC 2.7.2.1). Catalysed by acetate kinase: KG111_04030.
  Acetate => Acetyl-CoA. ATP + Acetate + CoA <=> AMP + Diphosphate + Acetyl-CoA (R00235, EC 6.2.1.1). Catalysed by acetyl-CoA synthetase: acs (KG111_00625).

Name of this pathway: Carbon fixation pathways in prokaryotes - Nocardioides faecalis
KEGG pathway nfc00720
Class: Metabolism > Energy metabolism
